4 hydroxyphenylacetate catabolism in Lysobacter dokdonensis DS 58
Subsystem of EMBL GEMs Lysobacter dokdonensis DS 58, a genome-scale metabolic model of Lysobacter dokdonensis DS 58. It holds 5 reactions and 2 genes.
The model file names no subsystems; reactions are grouped by the subsystem or pathway that their identifiers have in BiGG, VMH, KEGG or MetaCyc, so a group may be only a fragment of its pathway.

1. 4 hydroxyphenylacetate 3 monooxygenase FADH2, EC 1.14.14.9
   FADH2 + O2 + 4-Hydroxyphenylacetate → FAD + H2O + 3-4-Dihydroxyphenylacetate  (cytosol)

2. 3 4 dihydroxyphenylacetate 2 3 dioxygenase, EC 1.13.11.15
   O2 + 3-4-Dihydroxyphenylacetate → H+ + 2-Hydroxy-5-carboxymethylmuconate-Semialdehyde  (cytosol)

3. 4 carboxy 2 hydroxymuconate 6 semialdehyde dehydrogenase, EC 1.2.1.60
   H2O + NAD+ + 2-Hydroxy-5-carboxymethylmuconate-Semialdehyde → 2 H+ + NADH + 5-Carboxymethyl-2-hydroxymuconate  (cytosol)
   Genes: WP_036164468.1

4. 5 carboxymethyl 2 hydroxymuconate delta isomerase, EC 5.3.3.10
   5-Carboxymethyl-2-hydroxymuconate → 5-Carboxy-2-oxohept-3-enedioate  (cytosol)

5. 5 carboxy 2 oxohept 3 enedioate decarboxylation
   H+ + 5-Carboxy-2-oxohept-3-enedioate → CO2 + 2-Hydroxyhepta-2-4-dienedioate  (cytosol)
   Genes: WP_036169602.1

Genes: WP_036164468.1, WP_036169602.1